Methionine and cysteine metabolism in Plesiomonas shigelloides GN7
Subsystem of AGORA2 Plesiomonas shigelloides GN7, a genome-scale metabolic model of Plesiomonas shigelloides GN7, version 2.01. It holds 20 reactions and 16 genes.
Reactions are grouped by the subsystem they have in other AGORA2 strains.

reaction | equation | compartment | EC | gene rule | PMID
Methyltransferase | 5 Methyltetrahydropteroyltri L glutamate + S-Adenosyl-L-homocysteine + H+ <-> S-Adenosyl-L-methionine + Tetrahydropteroyltri L glutamate | cytoplasm | 2.1.1.- | Plesiomonas_shigelloides_GN7__.RAST.CDS.190 | -
S-adenosylhomocysteine nucleosidase reversible | S-Adenosyl-L-homocysteine + H2O <-> Adenine + S-Ribosyl-L-homocysteine | cytoplasm | 3.2.2.9 | Plesiomonas_shigelloides_GN7__.RAST.CDS.940 and Plesiomonas_shigelloides_GN7__.RAST.CDS.940 | -
S-ribosylhomocysteine cleavage enzyme | S-Ribosyl-L-homocysteine -> 4,5-dihydroxy-2,3-pentanedione + L-homocysteine | cytoplasm | 4.4.1.21 | Plesiomonas_shigelloides_GN7__.RAST.CDS.3408 | -
O-Acetyl-L-homoserine acetate-lyase | O-Acetyl-L-homoserine + Reduced thioredoxin + thiosulfate(2-) <-> Acetate + H+ + L-homocysteine + Sulfite + Oxidized thioredoxin | cytoplasm | 2.5.1.49 | Plesiomonas_shigelloides_GN7__.RAST.CDS.2914 or Plesiomonas_shigelloides_GN7__.RAST.CDS.3042 | -
cysteine synthase (Thiosulfate) | O-Acetyl-L-serine + Reduced thioredoxin + thiosulfate(2-) <-> Acetate + L-cysteine + H+ + Sulfite + Oxidized thioredoxin | cytoplasm | 2.5.1.47 | Plesiomonas_shigelloides_GN7__.RAST.CDS.1162 | -
O-Acetyl-L-homoserine succinate-lyase (adding cysteine) | O-Acetyl-L-homoserine + L-cysteine -> Acetate + L-cystathionine + H+ | cytoplasm | 2.5.1.48 | Plesiomonas_shigelloides_GN7__.RAST.CDS.2749 | -
cystathionine b-lyase | L-cystathionine + H2O -> L-homocysteine + Ammonium + Pyruvate | cytoplasm | 4.4.1.8 | Plesiomonas_shigelloides_GN7__.RAST.CDS.1731 | -
5-MethyltetrahydrofolateL-homocysteine S-methyltransferase | 5-Methyltetrahydrofolate + L-homocysteine <-> H+ + L-methionine + 5,6,7,8-Tetrahydrofolate | cytoplasm | 2.1.1.13 | Plesiomonas_shigelloides_GN7__.RAST.CDS.2931 | -
Methionine Adenosyltransferase | ATP + H2O + L-methionine -> S-Adenosyl-L-methionine + phosphate + Diphosphate | cytoplasm | 2.5.1.6 | Plesiomonas_shigelloides_GN7__.RAST.CDS.1072 | -
L-methionine-S-oxide reductase, reversible | L-Methionine Sulfoxide + Reduced thioredoxin <-> H2O + L-methionine + Oxidized thioredoxin | cytoplasm | 1.8.4.13, 1.8.4.14 | Plesiomonas_shigelloides_GN7__.RAST.CDS.838 | -
5 methyltetrahydropteroyltriglutamate homocysteine S methyltransferase | 5 Methyltetrahydropteroyltri L glutamate + L-homocysteine -> L-methionine + Tetrahydropteroyltri L glutamate | cytoplasm | 2.1.1.14 | Plesiomonas_shigelloides_GN7__.RAST.CDS.190 | -
O-succinylhomoserine lyase reversible | L-cysteine + O-Succinyl-L-homoserine <-> L-cystathionine + H+ + Succinate | cytoplasm | 4.2.99.9 | Plesiomonas_shigelloides_GN7__.RAST.CDS.2749 | -
O-acetylhomoserine (thiol)-lyase | O-Acetyl-L-homoserine + Hydrogen sulfide -> Acetate + H+ + L-homocysteine | cytoplasm | 2.5.1.49 | Plesiomonas_shigelloides_GN7__.RAST.CDS.2914 or Plesiomonas_shigelloides_GN7__.RAST.CDS.3042 | -
homoserine O-succinyltransferase | L-homoserine + Succinyl-CoA -> CoA + O-Succinyl-L-homoserine | cytoplasm | 2.3.1.46 | Plesiomonas_shigelloides_GN7__.RAST.CDS.2929 | -
O-succinylhomoserine lyase (H2S), irreversible | Hydrogen sulfide + O-Succinyl-L-homoserine -> H+ + L-homocysteine + Succinate | cytoplasm | 4.2.99.9 | Plesiomonas_shigelloides_GN7__.RAST.CDS.2914 | -
O-succinylhomoserine lyase (elimination) | H2O + O-Succinyl-L-homoserine -> 2-Oxobutanoate + H+ + Ammonium + Succinate | cytoplasm | - | Plesiomonas_shigelloides_GN7__.RAST.CDS.2749 | -
RE3009C | Phosphoadenosine phosphosulfate + Reduced thioredoxin -> 2 H+ + adenosine 3,5-bismonophosphate(4-) + Sulfite + Oxidized thioredoxin | cytoplasm | - | Plesiomonas_shigelloides_GN7__.RAST.CDS.823 and unknown gene | -
Serine acetyltransferase (EC 2.3.1.30) | Acetyl-CoA + L-serine -> O-Acetyl-L-serine + CoA | cytoplasm | 2.3.1.30 | Plesiomonas_shigelloides_GN7__.RAST.CDS.1503 | -
cysteine synthase | O-Acetyl-L-serine + Hydrogen sulfide -> Acetate + L-cysteine + H+ | cytoplasm | 2.5.1.47 | Plesiomonas_shigelloides_GN7__.RAST.CDS.1162 or Plesiomonas_shigelloides_GN7__.RAST.CDS.685 | -
L-Serine Ammonia-Lyase Ec:4.3.1.17 | L-serine -> Ammonium + Pyruvate | cytoplasm | 4.3.1.17 | Plesiomonas_shigelloides_GN7__.RAST.CDS.2367 and Plesiomonas_shigelloides_GN7__.RAST.CDS.2367 | -